A KEGG organism pathway
Organism: Puma concolor (puma) (Eukaryotes > Animals > Mammals > Carnivora)
Projected from a reference pathway through KEGG orthologs, so not all of it need apply to this organism.

Reaction sequence 1
(1) [Protein]-L-serine => (Xyl)1 (Ser)1. UDP-D-xylose + [Protein]-L-serine <=> UDP + G00154 (R05925, EC 2.4.2.26). Catalysed by protein xylosyltransferase: XYLT2 (112852613), XYLT1 (112853136).
(2) (Xyl)1 (Ser)1 => (Gal)1 (Xyl)1 (Ser)1. UDP-D-galactose + G00154 <=> UDP + G00155 (R05926, EC 2.4.1.133). Catalysed by xylosylprotein 4-beta-galactosyltransferase: B4GALT7 (112860704).
(3) (Gal)1 (Xyl)1 (Ser)1 => (Gal)2 (Xyl)1 (Ser)1. UDP-D-galactose + G00155 <=> UDP + G00156 (R05927, EC 2.4.1.134). Catalysed by galactosylxylosylprotein 3-beta-galactosyltransferase: B3GALT6 (112864860).
(4) (Gal)2 (Xyl)1 (Ser)1 => (Gal)2 (GlcA)1 (Xyl)1 (Ser)1. UDP-D-glucuronate + G00156 <=> UDP + G00157 (R05928, EC 2.4.1.135). Catalysed by galactosylgalactosylxylosylprotein 3-beta-glucuronosyltransferase 3: B3GAT3 (112851886).

Reaction sequence 2
(1) (Gal)2 (GlcA)1 (Xyl)1 (Ser)1 => (Gal)2 (GalNAc)1 (GlcA)1 (Xyl)1 (Ser)1. UDP-N-acetyl-D-galactosamine + G00157 <=> UDP + G00158 (R05929, EC 2.4.1.174). Catalysed by chondroitin sulfate N-acetylgalactosaminyltransferase 1/2: CSGALNACT2 (112854603), CSGALNACT1 (112858443).
(2) (Gal)2 (GalNAc)1 (GlcA)1 (Xyl)1 (Ser)1 => (Gal)2 (GalNAc)1 (GlcA)2 (Xyl)1 (Ser)1. UDP-D-glucuronate + G00158 <=> UDP + G00159 (R05931, EC 2.4.1.226). Catalysed by chondroitin polymerizing factor: CHPF (112872223); chondroitin polymerizing factor 2: CHPF2 (112866846); chondroitin sulfate synthase: CHSY1 (112855485), CHSY3 (112861416).
(3) (Gal)2 (GalNAc)1 (GlcA)2 (Xyl)1 (Ser)1 => (Gal)2 (GalNAc)2 (GlcA)2 (Xyl)1 (Ser)1. UDP-N-acetyl-D-galactosamine + G00159 <=> UDP + G00160 (R05932, EC 2.4.1.175). Catalysed by chondroitin polymerizing factor: CHPF; chondroitin sulfate synthase: CHSY1, CHSY3.

Further reactions
Chondroitin <=> Dermatan (R04104, EC 5.1.3.19). Catalysed by chondroitin-glucuronate 5-epimerase: DSE (112862355), DSEL (112868416).

Other genes on the map
CHST11 (112863695): carbohydrate sulfotransferase 11 [K01017; EC 2.8.2.5]
CHST3 (112854381): carbohydrate sulfotransferase 3 [K01020; EC 2.8.2.17]
UST (112862600): uronyl 2-sulfotransferase [K03193; EC 2.8.2.-]
CHST12 (112860015): carbohydrate sulfotransferase 12 [K04742; EC 2.8.2.5]
CHST7 (112870577): carbohydrate sulfotransferase 7 [K04743; EC 2.8.2.17]
CHST14 (112856370): carbohydrate sulfotransferase 14 [K08105; EC 2.8.2.35]
CHST15 (112854690): carbohydrate sulfotransferase 15 [K08106; EC 2.8.2.33]

This pathway is Glycosaminoglycan biosynthesis - chondroitin sulfate / dermatan sulfate - Puma concolor (puma).
KEGG pathway pcoo00532
Class: Metabolism > Glycan biosynthesis and metabolism

Modules complete in this genome
Glycosaminoglycan biosynthesis, linkage tetrasaccharide (M00057)
Glycosaminoglycan biosynthesis, chondroitin sulfate backbone (M00058)
